Heparin biosynthesis in Ceratitis capitata

Class: Glycan metabolism. Proteins placed by automatic annotation (unreviewed entries).

Member: heparosan-N-sulfate-glucuronate 5-epimerase (EC 5.1.3.17). Genes: GLCE (W8AM00), CCAP1982_LOCUS21803 (A0A811VEQ9)
  [heparosan-N-sulfate](n) = [heparan-N-sulfate](n) [RHEA:20197]
Other members. Genes: NDST (W8B640), CCAP1982_LOCUS14803 (A0A811V9M2)
